L-homocysteine biosynthesis in Urocolius indicus

Class: Amino-acid biosynthesis. Proteins placed by automatic annotation (unreviewed entries).

Sub-pathway: L-homocysteine from S-adenosyl-L-homocysteine
Step 1 of 1: adenosylhomocysteinase (EC 3.13.2.1). Genes: Ahcyl1 (UROIND_R03289, A0A852L4D1), Ahcya (UROIND_R09714, A0A852L9H9)
  S-adenosyl-L-homocysteine + H2O = L-homocysteine + adenosine [RHEA:21708]
